Energy Metabolism in Alkalispirochaeta odontotermitis JC202
Subsystem of EMBL GEMs Alkalispirochaeta odontotermitis JC202, a genome-scale metabolic model of Alkalispirochaeta odontotermitis JC202. It holds 12 reactions and 14 genes.
The model file names no subsystems; reactions are grouped by the subsystem or pathway that their identifiers have in BiGG, VMH, KEGG or MetaCyc, so a group may be only a fragment of its pathway.

reaction | equation | compartment | EC | gene rule | PMID
Quinon:iron(III) oxidoreductase | 2 Fe3+ [extracellular space] + Ubiquinol [cytosol] -> 2 Fe2+ [extracellular space] + 2 H+ [extracellular space] + Ubiquinone [cytosol] | several | - | - | -
Flavodoxin : nadp reductase | 2 Flavodoxin reduced + H+ + NADH + 2 NADP+ <-> 2 Flavodoxin semi oxidized + NAD+ + 2 NADPH | cytosol | - | WP_037560938.1 and WP_037563750.1 | -
NADH dehydrogenase | 3 H+ [cytosol] + NADH [cytosol] + Ubiquinone [cytosol] -> NAD+ [cytosol] + 2 H+ [extracellular space] + Ubiquinol [cytosol] | several | - | WP_037564947.1 or WP_052080281.1 or WP_052080349.1 or WP_081950200.1 | -
Cytochrome-c oxidase (2 protons translocated) periplasm | 4 H+ [cytosol] + 0.5 O2 [cytosol] + 2 Ferrocytochrome C [cytosol] -> H2O [cytosol] + 2 H+ [periplasm] + 2 Ferricytochrome c [cytosol] | several | 1.9.3.1 | - | -
Menaquinone cytochrome oxidoreductase (periplasmic) 3 proton translocated / 2e- | H+ [cytosol] + Menaquinol 8 [cytosol] + 2 Ferricytochrome c [cytosol] -> Menaquinone 8 [cytosol] + 3 H+ [periplasm] + 2 Ferrocytochrome C [cytosol] | several | - | WP_037561104.1 and WP_037561288.1 and WP_052079867.1 | -
Menaquinone:FAD oxidoreductase | FADH2 + Menaquinone 8 -> FAD + Menaquinol 8 | cytosol | - | WP_037562016.1 and WP_037562019.1 and WP_037562021.1 | -
Ferredoxin : nadp reductase | H+ + NADH + 2 NADP+ + Ferredoxin (reduced form 4:2) -> NAD+ + 2 NADPH + Ferredoxin (oxidized form 4:2) | cytosol | - | WP_037560938.1 and WP_037563750.1 | -
Ferredoxin NADPH linked hydrogenase | 2 H2 + NADP+ + Ferredoxin (oxidized form 4:2) <-> 3 H+ + NADPH + Ferredoxin (reduced form 4:2) | cytosol | - | WP_037564947.1 and WP_052080349.1 and WP_081950200.1 | -
Ferredoxin NADH linked hydrogenase | 3 H+ + NADH + Ferredoxin (reduced form 4:2) -> 2 H2 + NAD+ + Ferredoxin (oxidized form 4:2) | cytosol | - | WP_037564947.1 and WP_052080349.1 and WP_081950200.1 | -
NAD:FAD oxidoreductase | FADH2 + 2 NAD+ + Ferredoxin (reduced form 4:2) <-> FAD + 2 NADH + Ferredoxin (oxidized form 4:2) | cytosol | - | WP_037562016.1 and WP_037562019.1 | -
Rubredoxin oxidoreductase | NADH + 2 Rubredoxin oxidized -> H+ + NAD+ + 2 Rubredoxin reduced | cytosol | - | WP_037560341.1 and WP_077067656.1 | -
Rubredoxin oxygen reductase | 4 H+ + O2 + 4 Rubredoxin reduced -> 2 H2O + 4 Rubredoxin oxidized | cytosol | - | - | -

Genes: WP_037561104.1, WP_037561288.1, WP_052079867.1, WP_037562016.1, WP_037562019.1, WP_037562021.1, WP_037560938.1, WP_037563750.1, WP_037564947.1, WP_052080349.1, WP_081950200.1, WP_052080281.1, WP_037560341.1, WP_077067656.1